Trehalose biosynthesis in Streptomyces pratensis ATCC 33331

Class: Glycan biosynthesis. Proteins placed by automatic annotation (unreviewed entries).

Member: trehalose-phosphatase (EC 3.1.3.12). Genes: Sfla_2797 (A0A8D3WG42)
  alpha,alpha-trehalose 6-phosphate + H2O = alpha,alpha-trehalose + phosphate [RHEA:23420]
Other members. Genes: Sfla_1176 (A0A8D4BAN6)
